# Peptidoglycan biosynthesis - Vibrio chaetopteri
KEGG pathway vck00550
Organism: Vibrio chaetopteri (Prokaryotes > Bacteria > other Gammaproteobacteria > Vibrio)
Derived from the reference map by orthology, which does not show that the pathway is active here.
Class: Metabolism > Glycan biosynthesis and metabolism

Peptidoglycan is a macromolecule made of long aminosugar strands cross-linked by short peptides. It forms the cell wall in bacteria surrounding the cytoplasmic membrane. The glycan strands are typically comprised of repeating N-acetylglucosamine (GlcNAc) and N-acetylmuramic acid (MurNAc) disaccharides. Each MurNAc is linked to a peptide of three to five amino acid residues. Disaccharide subunits are first assembled on the cytoplasmic side of the bacterial membrane on a polyisoprenoid anchor (lipid I and II). Polymerization of disaccharide subunits by transglycosylases and cross-linking of glycan strands by transpeptidases occur on the other side of the membrane. Bacterial cell wall biosynthesis inhibitors form a major class of antibiotics.

Reactions
  UDP-N-acetyl-alpha-D-glucosamine => UDP-N-acetyl-3-(1-carboxyvinyl)-D-glucosamine. Phosphoenolpyruvate + UDP-N-acetyl-alpha-D-glucosamine <=> UDP-N-acetyl-3-(1-carboxyvinyl)-D-glucosamine + Orthophosphate (R00660, EC 2.5.1.7). Catalysed by UDP-N-acetylglucosamine 1-carboxyvinyltransferase: murA (PG915_14730).
  UDP-N-acetyl-3-(1-carboxyvinyl)-D-glucosamine => UDP-N-acetylmuramate. UDP-N-acetylmuramate + NAD+ <=> UDP-N-acetyl-3-(1-carboxyvinyl)-D-glucosamine + NADH + H+ (R03191, EC 1.3.1.98). Catalysed by UDP-N-acetylmuramate dehydrogenase: murB (PG915_01505).
  UDP-N-acetylmuramate => UDP-N-acetylmuramoyl-L-alanine. ATP + UDP-N-acetylmuramate + L-Alanine <=> ADP + Orthophosphate + UDP-N-acetylmuramoyl-L-alanine (R03193, EC 6.3.2.8). Catalysed by UDP-N-acetylmuramate--alanine ligase: murC (PG915_03295).
  UDP-N-acetylmuramoyl-L-alanine => UDP-N-acetylmuramoyl-L-alanyl-D-glutamate. ATP + UDP-N-acetylmuramoyl-L-alanine + D-Glutamate <=> ADP + Orthophosphate + UDP-N-acetylmuramoyl-L-alanyl-D-glutamate (R02783, EC 6.3.2.9). Catalysed by UDP-N-acetylmuramoylalanine--D-glutamate ligase: murD (PG915_03280).
  UDP-N-acetylmuramoyl-L-alanyl-gamma-D-glutamyl-L-lysine + D-Alanyl-D-alanine => UDPMurNAc(oyl-L-Ala-D-gamma-Glu-L-Lys-D-Ala-D-Ala). ATP + UDP-N-acetylmuramoyl-L-alanyl-gamma-D-glutamyl-L-lysine + D-Alanyl-D-alanine <=> ADP + Orthophosphate + UDPMurNAc(oyl-L-Ala-D-gamma-Glu-L-Lys-D-Ala-D-Ala) (R04573, EC 6.3.2.10). Catalysed by UDP-N-acetylmuramoyl-tripeptide--D-alanyl-D-alanine ligase: murF (PG915_03270).
  UDPMurNAc(oyl-L-Ala-D-gamma-Glu-L-Lys-D-Ala-D-Ala) + di-trans,poly-cis-Undecaprenyl phosphate => MurAc(oyl-L-Ala-D-gamma-Glu-L-Lys-D-Ala-D-Ala)-diphospho-undecaprenol. UDPMurNAc(oyl-L-Ala-D-gamma-Glu-L-Lys-D-Ala-D-Ala) + di-trans,poly-cis-Undecaprenyl phosphate <=> UMP + MurAc(oyl-L-Ala-D-gamma-Glu-L-Lys-D-Ala-D-Ala)-diphospho-undecaprenol (R05629, EC 2.7.8.13). Catalysed by phospho-N-acetylmuramoyl-pentapeptide-transferase: mraY (PG915_03275).
  MurAc(oyl-L-Ala-D-gamma-Glu-L-Lys-D-Ala-D-Ala)-diphospho-undecaprenol => Undecaprenyl-diphospho-N-acetylmuramoyl-(N-acetylglucosamine)-L-alanyl-gamma-D-glutamyl-L-lysyl-D-alanyl-D-alanine. MurAc(oyl-L-Ala-D-gamma-Glu-L-Lys-D-Ala-D-Ala)-diphospho-undecaprenol + UDP-N-acetyl-alpha-D-glucosamine <=> Undecaprenyl-diphospho-N-acetylmuramoyl-(N-acetylglucosamine)-L-alanyl-gamma-D-glutamyl-L-lysyl-D-alanyl-D-alanine + UDP (R05662, EC 2.4.1.227). Catalysed by UDP-N-acetylglucosamine--N-acetylmuramyl-(pentapeptide) pyrophosphoryl-undecaprenol N-acetylglucosamine transferase: murG (PG915_03290).
  UDP-N-acetylmuramoyl-L-alanyl-D-glutamate => UDP-N-acetylmuramoyl-L-alanyl-gamma-D-glutamyl-meso-2,6-diaminopimelate. ATP + UDP-N-acetylmuramoyl-L-alanyl-D-glutamate + meso-2,6-Diaminoheptanedioate <=> ADP + Orthophosphate + UDP-N-acetylmuramoyl-L-alanyl-gamma-D-glutamyl-meso-2,6-diaminopimelate (R02788, EC 6.3.2.13). Catalysed by UDP-N-acetylmuramoyl-L-alanyl-D-glutamate--2,6-diaminopimelate ligase: murE (PG915_03265).
  UDP-N-acetylmuramoyl-L-alanyl-gamma-D-glutamyl-meso-2,6-diaminopimelate + D-Alanyl-D-alanine => UDP-N-acetylmuramoyl-L-alanyl-D-glutamyl-6-carboxy-L-lysyl-D-alanyl-D-alanine. ATP + UDP-N-acetylmuramoyl-L-alanyl-gamma-D-glutamyl-meso-2,6-diaminopimelate + D-Alanyl-D-alanine <=> ADP + Orthophosphate + UDP-N-acetylmuramoyl-L-alanyl-D-glutamyl-6-carboxy-L-lysyl-D-alanyl-D-alanine (R04617, EC 6.3.2.10). Catalysed by UDP-N-acetylmuramoyl-tripeptide--D-alanyl-D-alanine ligase: murF.
  UDP-N-acetylmuramoyl-L-alanyl-D-glutamyl-6-carboxy-L-lysyl-D-alanyl-D-alanine + di-trans,poly-cis-Undecaprenyl phosphate => Undecaprenyl-diphospho-N-acetylmuramoyl-L-alanyl-D-glutamyl-meso-2,6-diaminopimeloyl-D-alanyl-D-alanine. UDP-N-acetylmuramoyl-L-alanyl-D-glutamyl-6-carboxy-L-lysyl-D-alanyl-D-alanine + di-trans,poly-cis-Undecaprenyl phosphate <=> UMP + Undecaprenyl-diphospho-N-acetylmuramoyl-L-alanyl-D-glutamyl-meso-2,6-diaminopimeloyl-D-alanyl-D-alanine (R05630, EC 2.7.8.13). Catalysed by phospho-N-acetylmuramoyl-pentapeptide-transferase: mraY.
  Undecaprenyl-diphospho-N-acetylmuramoyl-L-alanyl-D-glutamyl-meso-2,6-diaminopimeloyl-D-alanyl-D-alanine => Undecaprenyl-diphospho-N-acetylmuramoyl-(N-acetylglucosamine)-L-alanyl-D-glutamyl-meso-2,6-diaminopimeloyl-D-alanyl-D-alanine. Undecaprenyl-diphospho-N-acetylmuramoyl-L-alanyl-D-glutamyl-meso-2,6-diaminopimeloyl-D-alanyl-D-alanine + UDP-N-acetyl-alpha-D-glucosamine <=> Undecaprenyl-diphospho-N-acetylmuramoyl-(N-acetylglucosamine)-L-alanyl-D-glutamyl-meso-2,6-diaminopimeloyl-D-alanyl-D-alanine + UDP (R05032, EC 2.4.1.227). Catalysed by UDP-N-acetylglucosamine--N-acetylmuramyl-(pentapeptide) pyrophosphoryl-undecaprenol N-acetylglucosamine transferase: murG.
  UDP-N-acetyl-3-(1-carboxyvinyl)-D-glucosamine => UDP-N-acetylmuramate. UDP-N-acetylmuramate + NADP+ <=> UDP-N-acetyl-3-(1-carboxyvinyl)-D-glucosamine + NADPH + H+ (R03192, EC 1.3.1.98). Catalysed by UDP-N-acetylmuramate dehydrogenase: murB.
  D-Alanine <=> D-Alanyl-D-alanine. ATP + 2 D-Alanine <=> ADP + Orthophosphate + D-Alanyl-D-alanine (R01150, EC 6.3.2.4). Catalysed by D-alanine-D-alanine ligase: PG915_23080.
  trans,trans-Farnesyl diphosphate => di-trans,poly-cis-Undecaprenyl diphosphate. trans,trans-Farnesyl diphosphate + 8 Isopentenyl diphosphate <=> di-trans,poly-cis-Undecaprenyl diphosphate + 8 Diphosphate (R06447, EC 2.5.1.31). Catalysed by undecaprenyl diphosphate synthase: PG915_04270.
  di-trans,poly-cis-Undecaprenyl diphosphate => di-trans,poly-cis-Undecaprenyl phosphate. di-trans,poly-cis-Undecaprenyl diphosphate + H2O <=> di-trans,poly-cis-Undecaprenyl phosphate + Orthophosphate (R05627, EC 3.6.1.27). Catalysed by undecaprenyl-diphosphatase: PG915_14150; undecaprenyl-diphosphatase: PG915_13845.

Other genes on the map
  mtgA (PG915_20930): (GenBank) monofunctional biosynthetic peptidoglycan transglycosylase [K03814; EC 2.4.99.28]
  PG915_02305: penicillin-binding protein 1A [K05366; EC 2.4.99.28, 3.4.16.4]
  mrcB (PG915_03160): (GenBank) penicillin-binding protein 1B [K05365; EC 2.4.99.28, 3.4.16.4]
  ftsW (PG915_03285): (GenBank) cell division protein FtsW [K03588; EC 2.4.99.28]
  rodA (PG915_12285): (GenBank) rod shape-determining protein RodA [K05837; EC 2.4.99.28]
  rodA (PG915_13060): (GenBank) rod shape-determining protein RodA [K05837; EC 2.4.99.28]
  mrdA (PG915_13055): (GenBank) penicillin-binding protein 2 [K05515; EC 3.4.16.4]
  PG915_03260: penicillin-binding transpeptidase domain-containing protein [K03587; EC 3.4.16.4]
  PG915_10160: D-alanyl-D-alanine carboxypeptidase family protein [K07258; EC 3.4.16.4]
  PG915_13070: serine hydrolase [K07258; EC 3.4.16.4]
  dacB (PG915_13550): (GenBank) serine-type D-Ala-D-Ala carboxypeptidase [K07259; EC 3.4.16.4, 3.4.21.-]
